Organism: Zea mays CML52
Source: MaizeGDB_E2P2_CML52 E2P2 pathway table (computationally predicted pathway/genome database)

Reactions in order:
1. 3-phospho-D-glycerate + ATP <=> 3-phospho-D-glyceroyl phosphate + ADP (EC 2.7.2.3)
   enzyme: phosphoglycerate kinase, encoded by Zm00019ab046200, Zm00019ab142100, Zm00019ab222810, Zm00019ab279820, Zm00019ab309510, Zm00019ab340270, Zm00019ab423770
2. H+ + 3-phospho-D-glyceroyl phosphate + NADH <=> D-glyceraldehyde 3-phosphate + phosphate + NAD+ (EC 1.2.1.12)
   enzyme: glyceraldehyde-3-phosphate dehydrogenase (phosphorylating), encoded by Zm00019ab006880, Zm00019ab078440, Zm00019ab163650, Zm00019ab173870, Zm00019ab197390, Zm00019ab222880, Zm00019ab238220, Zm00019ab251220, Zm00019ab410550
3. glycerone phosphate + D-glyceraldehyde 3-phosphate <=> β-D-fructofuranose 1,6-bisphosphate (EC 4.1.2.13)
   enzyme: fructose-bisphosphate aldolase, encoded by Zm00019ab060880, Zm00019ab121930, Zm00019ab136680, Zm00019ab149470, Zm00019ab178640, Zm00019ab190970, Zm00019ab322580, Zm00019ab352720, Zm00019ab373380, Zm00019ab394530, Zm00019ab422180, Zm00019ab442120
4. β-D-fructofuranose 1,6-bisphosphate + H2O => β-D-fructofuranose 6-phosphate + phosphate (EC 3.1.3.11; location: periplasm (sensu Gram-negative Bacteria), cytosol)
   enzyme: fructose-bisphosphatase, encoded by Zm00019ab012320, Zm00019ab138710, Zm00019ab336070, Zm00019ab376280
5. β-D-fructofuranose 6-phosphate <=> α-D-glucose 6-phosphate (EC 5.3.1.9)
   enzyme: glucose-6-phosphate isomerase, encoded by Zm00019ab057680, Zm00019ab098140, Zm00019ab303680
6. D-glucopyranose 6-phosphate <=> α-D-glucopyranose 1-phosphate (EC 5.4.2.2)
   enzyme: phosphoglucomutase (alpha-D-glucose-1,6-bisphosphate-dependent), encoded by Zm00019ab053560, Zm00019ab150330, Zm00019ab206380, Zm00019ab294240, Zm00019ab296910, Zm00019ab353780
7. α-D-glucopyranose 1-phosphate + UTP + H+ <=> UDP-α-D-glucose + diphosphate (EC 2.7.7.64, 2.7.7.9)
   enzyme: UTP-monosaccharide-1-phosphate uridylyltransferase, encoded by Zm00019ab216580, Zm00019ab262480, Zm00019ab298230, Zm00019ab298240, Zm00019ab366360
8. UDP-α-D-glucose + β-D-fructofuranose 6-phosphate => sucrose 6F-phosphate + UDP + H+ (EC 2.4.1.14)
   enzyme: sucrose-phosphate synthase, encoded by Zm00019ab135970, Zm00019ab158440, Zm00019ab167300, Zm00019ab224190, Zm00019ab264770, Zm00019ab266590, Zm00019ab299680, Zm00019ab352200, Zm00019ab373700, Zm00019ab445200
   follows step 4
9. sucrose 6F-phosphate + H2O => sucrose + phosphate (EC 3.1.3.24)
   enzyme: sucrose-phosphate phosphatase, encoded by Zm00019ab252290, Zm00019ab339000, Zm00019ab404490

Genes (59): Zm00019ab046200, Zm00019ab142100, Zm00019ab222810, Zm00019ab279820, Zm00019ab309510, Zm00019ab340270, Zm00019ab423770, Zm00019ab006880, Zm00019ab078440, Zm00019ab163650, Zm00019ab173870, Zm00019ab197390, Zm00019ab222880, Zm00019ab238220, Zm00019ab251220, Zm00019ab410550, Zm00019ab060880, Zm00019ab121930, Zm00019ab136680, Zm00019ab149470, Zm00019ab178640, Zm00019ab190970, Zm00019ab322580, Zm00019ab352720, Zm00019ab373380, Zm00019ab394530, Zm00019ab422180, Zm00019ab442120, Zm00019ab012320, Zm00019ab138710, Zm00019ab336070, Zm00019ab376280, Zm00019ab057680, Zm00019ab098140, Zm00019ab303680, Zm00019ab053560, Zm00019ab150330, Zm00019ab206380, Zm00019ab294240, Zm00019ab296910, Zm00019ab353780, Zm00019ab216580, Zm00019ab262480, Zm00019ab298230, Zm00019ab298240, Zm00019ab366360, Zm00019ab135970, Zm00019ab158440, Zm00019ab167300, Zm00019ab224190, Zm00019ab264770, Zm00019ab266590, Zm00019ab299680, Zm00019ab352200, Zm00019ab373700, Zm00019ab445200, Zm00019ab252290, Zm00019ab339000, Zm00019ab404490

The pathway described above is: sucrose biosynthesis I (from photosynthesis)

Identifier: SUCSYN-PWY
Synonyms: sucrose biosynthesis I (from Calvin cycle intermediates); sucrose biosynthesis I
Pathway class: Sucrose Biosynthesis
Sub-pathways: UDP-α-D-glucose biosynthesis I
Linked pathways: glycerone phosphate -> Calvin-Benson-Bassham cycle; 3-phospho-D-glycerate -> Calvin-Benson-Bassham cycle
Expected taxonomic range: Cyanobacteriota; Viridiplantae
Evidence in the reference record: experimental
References: PMID 21253566, 15012202

Summary (from the reference record of this pathway):
Triose phosphate, the product of photosynthetic carbon fixation, is transported from the chloroplast into the cytoplasm. In the cytoplasm, it is transformed to hexose phosphate by enzymes of the gluconeogenesis pathway. These hexoses are used in sucrose biosynthesis in the cytoplasm. Sucrose is thus the principal product of carbon fixation during photosynthesis. It is the form in which most fixed organic carbon is translocated from photosynthetic tissue to non-photosynthetic organs. Sucrose provides substrates for storage glycosides such as starch and fructans. Storage glycosides including sucrose are mobilized and utilized during seed germination and plant growth. The last step of sucrose biosynthesis involves the enzymatic reaction of either sucrose-6-phosphate phosphorylase, or sucrose synthase. The latter one was speculated not to be the case in vivo. Under most physiological conditions, sucrose synthase is usually assigned a role in sucrose cleavage rather than its synthesis.
